A KEGG organism pathway
Organism: Mirounga leonina (Southern elephant seal) (Eukaryotes > Animals > Mammals > Carnivora)
Projected from a reference pathway through KEGG orthologs, so not all of it need apply to this organism.

[Genes]
NUP153 (117997442): nuclear pore complex protein Nup153 isoform X1 [K14296]
NUP62 (117998289): nuclear pore glycoprotein p62 [K14306]
NUP50 (117998577): nuclear pore complex protein Nup50 isoform X1 [K14295]
RANGAP1 (117998637): ran GTPase-activating protein 1 isoform X1 [K14319]
NUP37 (117998817): nucleoporin Nup37 isoform X1 [K14302]
NXF3 (117998978): LOW QUALITY PROTEIN: nuclear RNA export factor 3 [K14284]
KPNA7 (117999362): importin subunit alpha-8 isoform X1 [K15043]
117999481: nuclear envelope pore membrane protein POM 121C-like isoform X1 [K14316]
XPO6 (117999668): exportin-6 isoform X1 [K25204]
117999752: small ubiquitin-related modifier 2-like [K12160]
NUP88 (117999946): nuclear pore complex protein Nup88 isoform X1 [K14318]
RBM8A (118000270): RNA-binding protein 8A isoform X1 [K12876]
KPNA5 (118000596): importin subunit alpha-6 isoform X1 [K15042]
NUP43 (118001055): nucleoporin Nup43 [K14305]
XPO5 (118001179): exportin-5 isoform X1 [K14289]
EEF1A1 (118001505): elongation factor 1-alpha 1 [K03231]
118001547: elongation factor 1-alpha 1-like [K03231]
PNN (118002423): pinin [K13114]
SNUPN (118003084): snurportin-1 isoform X1 [K13151]
IPO4 (118003375): importin-4 isoform X1 [K20221]
ACIN1 (118003463): apoptotic chromatin condensation inducer in the nucleus [K12875]
118004080: LOW QUALITY PROTEIN: RNA-binding protein with serine-rich domain 1-like [K14325]
NUP98 (118004198): nuclear pore complex protein Nup98-Nup96 isoform X1 [K14297]
IPO7 (118004272): importin-7 isoform X1 [K20223]
THOC1 (118004633): THO complex subunit 1 isoform X1 [K12878]
NUP210 (118004918): nuclear pore membrane glycoprotein 210 [K14314]
THOC7 (118005094): THO complex subunit 7 homolog isoform X1 [K13176]
118005155: small ubiquitin-related modifier 1-like [K12160]
UPF1 (118005640): regulator of nonsense transcripts 1 isoform X1 [K14326; EC 5.6.2.5, 5.6.2.3]
TNPO2 (118005791): transportin-2 isoform X1 [K18727]
118005834: small ubiquitin-related modifier 1-like [K12160]
KPNA4 (118005883): importin subunit alpha-3 isoform X1 [K23583]
NMD3 (118005963): 60S ribosomal export protein NMD3 [K07562]
SEC13 (118006015): protein SEC13 homolog isoform X1 [K14004]
118006340: nuclear pore complex protein Nup155 [K14312]
118006467: nuclear pore complex protein Nup155 [K14312]
118006661: small ubiquitin-related modifier 2-like [K12160]
118006795: small ubiquitin-related modifier 2-like [K12160]
SENP2 (118006914): sentrin-specific protease 2 isoform X1 [K03345; EC 3.4.22.68]
NCBP2 (118006970): nuclear cap-binding protein subunit 2 [K12883]
KPNA1 (118007034): importin subunit alpha-5 [K23940]
XPO1 (118008081): exportin-1 isoform X1 [K14290]
RANBP2 (118008296): E3 SUMO-protein ligase RanBP2 isoform X1 [K12172; EC 2.3.2.-]
NUP107 (118008594): nuclear pore complex protein Nup107 isoform X1 [K14301]
XPOT (118008626): exportin-T [K14288]
PYM1 (118008737): partner of Y14 and mago isoform X1 [K14294]
AAAS (118008793): aladin isoform X1 [K14320]
UPF3A (118009206): regulator of nonsense transcripts 3A isoform X1 [K14328]
IPO5 (118009281): importin-5 [K20222]
KPNA3 (118009456): importin subunit alpha-4 [K23583]
NUP58 (118009574): nucleoporin p58/p45 isoform X1 [K14307]
SAP18 (118009594): histone deacetylase complex subunit SAP18 [K14324]
XPO4 (118009597): exportin-4 isoform X1 [K25203]
118010189: histone deacetylase complex subunit SAP18-like [K14324]
118010196: small ubiquitin-related modifier 2-like [K12160]
NUP54 (118010431): nucleoporin p54 isoform X1 [K14308]
TMEM33 (118010578): transmembrane protein 33 isoform X1 [K20724]
118010641: small ubiquitin-related modifier 2-like [K12160]
NUP62CL (118010718): nucleoporin-62 C-terminal-like protein [K14306]
NXT1 (118011179): NTF2-related export protein 1 [K14285]
118011278: small ubiquitin-related modifier 2-like isoform X1 [K12160]
NCBP2L (118011300): LOW QUALITY PROTEIN: nuclear cap-binding protein subunit 2-like [K12883]
118011678: LOW QUALITY PROTEIN: importin subunit alpha-8-like [K15043]
NXT2 (118012009): NTF2-related export protein 2 isoform X1 [K14285]
SUMO1 (118012140): small ubiquitin-related modifier 1 [K12160]
NUP35 (118012244): nucleoporin NUP35 [K14313]
UPF3B (118012405): regulator of nonsense transcripts 3B isoform X1 [K14328]
THOC2 (118012547): THO complex subunit 2 isoform X1 [K12879]
NUP133 (118012884): nuclear pore complex protein Nup133 isoform X1 [K14300]
NUP210L (118013838): nuclear pore membrane glycoprotein 210-like [K14314]
IPO9 (118014205): importin-9 isoform X1 [K20224]
TPR (118014404): nucleoprotein TPR isoform X1 [K09291]
AHCTF1 (118014574): protein ELYS isoform X1 [K25129]
118015064: small ubiquitin-related modifier 2-like [K12160]
118015358: small ubiquitin-related modifier 2-like [K12160]
NUP160 (118015849): nuclear pore complex protein Nup160 [K14303]
NXF1 (118015957): nuclear RNA export factor 1 isoform X1 [K14284]
PHAX (118016585): phosphorylated adapter RNA export protein isoform X1 [K14291]
RANBP17 (118016636): ran-binding protein 17 isoform X1 [K24115]
IPO11 (118016826): importin-11 isoform X1 [K25201]
TNPO1 (118016890): transportin-1 isoform X1 [K18752]
THOC3 (118016930): THO complex subunit 3 [K12880]
118017143: LOW QUALITY PROTEIN: GTP-binding nuclear protein Ran-like [K07936]
NUP214 (118017576): nuclear pore complex protein Nup214 isoform X1 [K14317]
NUP188 (118017605): nucleoporin NUP188 homolog isoform X1 [K14311]
118017828: histone deacetylase complex subunit SAP18-like [K14324]
NCBP1 (118017918): nuclear cap-binding protein subunit 1 isoform X1 [K12882]
RAN (118018364): GTP-binding nuclear protein Ran [K07936]
118018461: small ubiquitin-related modifier 2-like [K12160]
THOC5 (118018629): THO complex subunit 5 homolog isoform X1 [K13174]
NDC1 (118019391): nucleoporin NDC1 [K14315]
MAGOH (118019398): protein mago nashi homolog [K12877]
IPO13 (118019517): importin-13 [K25202]
KPNA6 (118019759): importin subunit alpha-7 isoform X1 [K15042]
SRRM1 (118019872): serine/arginine repetitive matrix protein 1 isoform X1 [K13171]
118019890: elongation factor 1-alpha, somatic form-like [K03231]
NUP42 (118020863): nucleoporin NUP42 isoform X1 [K14321]
TNPO3 (118021066): transportin-3 isoform X1 [K15436]
NUP205 (118021124): nuclear pore complex protein Nup205 [K14310]
118021319: small ubiquitin-related modifier 2-like [K12160]
UPF2 (118021588): regulator of nonsense transcripts 2 isoform X1 [K14327]
UBE2I (118021684): SUMO-conjugating enzyme UBC9 [K10577]
RNPS1 (118021726): RNA-binding protein with serine-rich domain 1 isoform X1 [K14325]
THOC6 (118021746): THO complex subunit 6 homolog [K13175]
118021962: LOW QUALITY PROTEIN: importin subunit alpha-8-like [K15043]
XPO7 (118022066): exportin-7 isoform X1 [K18460]
118022376: GTP-binding nuclear protein Ran-like [K07936]
DDX19B (118023582): ATP-dependent RNA helicase DDX19B isoform X1 [K18655; EC 5.6.2.7]
NUP93 (118023760): nuclear pore complex protein Nup93 isoform X1 [K14309]
CSE1L (118023946): exportin-2 [K18423]
RAE1 (118023992): mRNA export factor [K14298]
EEF1A2 (118024048): elongation factor 1-alpha 2 [K03231]
118024124: small ubiquitin-related modifier 2-like [K12160]
ALYREF (118024161): THO complex subunit 4 [K12881]
EIF4A3 (118024196): eukaryotic initiation factor 4A-III [K13025; EC 5.6.2.7]
NUP85 (118024275): nuclear pore complex protein Nup85 [K14304]
SUMO2 (118024279): small ubiquitin-related modifier 2 [K12160]
KPNA2 (118024361): importin subunit alpha-1 [K15043]
118024483: small ubiquitin-related modifier 2-like [K12160]
KPNB1 (118024821): importin subunit beta-1 [K14293]
CASC3 (118024858): protein CASC3 isoform X1 [K14323]
IPO8 (118025535): importin-8 [K18755]
MAGOHB (118025667): protein mago nashi homolog 2 isoform X1 [K12877]
118026713: histone deacetylase complex subunit SAP18-like [K14324]
SUMO3 (118026951): small ubiquitin-related modifier 3 [K12160]
POM121L2 (118027237): POM121-like protein 2 [K14316]
118027277: importin subunit alpha-1-like [K15043]
DDX39B (118027348): spliceosome RNA helicase DDX39B [K12812; EC 5.6.2.7]

The pathway described above: Nucleocytoplasmic transport - Mirounga leonina (Southern elephant seal)
KEGG pathway mlx03013
Class: Genetic Information Processing > Translation

The exchange of molecules between the nucleus and cytoplasm is mediated through nuclear pore complexes (NPCs) embedded in the nuclear envelope. The NPC is composed of highly conserved, distinct structural modules: the inner pore ring, the cytoplasmic and nuclear rings as well as the cytoplasmic filaments and the nuclear basket. Nuclear transport receptors (e.g. importins and exportins) mediate translocation of cargos through the NPC. Cargo proteins harbouring a nuclear export signal (NES) bind to exportins and Ran-GTP to form an export complex in the nucleoplasm. Nuclear export of bulk mRNA is provided by the non-karyopherin transport proteins TAP-p15 in a Ran-GTP-independent manner. Several EJC factors are known to function in mRNA export.

[Related pathways]
mRNA surveillance pathway
